RNA processing > RNA surveillance > exosome complex > associated co-factor activities > SUPERKILLER (SKI) regulation complex > component SKI3
Glycine max, MapMan bin assignment (PLAZA 5.0)

Identifier: 16.4.1.2.6.2
Parent bin: RNA processing > RNA surveillance > exosome complex > associated co-factor activities > SUPERKILLER (SKI) regulation complex

Genes assigned to this bin (1):
- LOC100779830 (tetratricopeptide repeat protein SKI3)
